Clusters of the STRING functional association network
Organism: Collinsella aerofaciens
Each line gives the genes, then the name.

ywpJ_1, yidA_1, CUN68605.1, ywpJ_2, ybjI_2, ybjI_3 -> HAD-superfamily hydrolase, subfamily IIB
thiE, CUN62005.1, thiM, CUN62076.1, cysB, thiD -> Thiamine biosynthetic process, and LysR, substrate-binding
CUN68118.1, pdxK, pdxT, pdxS, gabR -> Aldehyde biosynthetic process, and Aminotransferase class I and II
CUN35803.1, CUN35828.1, CUN35846.1, CUN36199.1, CUN36219.1, CUN37983.1, CUN41440.1, yigZ, CUN43882.1, CUN45457.1, CUN45479.1, CUN45913.1, CUN45975.1, tee6, CUN46033.1, CUN46056.1, CUN46080.1, CUN46111.1, CUN48372.1, CUN48433.1, CUN51626.1, CUN51651.1, CUN51679.1, CUN51706.1, CUN51735.1, CUN51792.1, CUN51823.1, CUN51846.1, CUN51882.1, CUN51920.1, CUN59872.1, CUN59902.1, CUN59931.1, CUN61109.1, CUN61595.1, CUN61664.1, CUN61686.1, CUN70306.1, dnaC_7, pafC, CUN76419.1, CUN76442.1, CUN76460.1, CUN80234.1, nhaA, CUN82354.1, CUN86067.1, CUN88309.1, CUN88560.1, CUN88597.1, CUN88628.1, CUN88663.1, CUN89864.1, kefC, CUN92487.1, CUO01633.1, CUO04534.1 -> Mixed, incl. Cyclase activity, and DNA recombination
CUN35828.1, CUN43882.1, CUN45457.1, CUN45479.1, CUN48372.1, CUN48433.1, CUN59872.1, CUN59902.1, CUN59931.1, CUN61595.1, CUN61664.1, CUN61686.1, CUN70306.1, dnaC_7, pafC, CUN76419.1, CUN76442.1, CUN76460.1, CUN80234.1, CUN82354.1, CUN86067.1, CUN88309.1, CUN92487.1, CUO01633.1, CUO04534.1 -> Mixed, incl. Cyclase activity, and Transposition
CUN35828.1, CUN43882.1, CUN45457.1, CUN45479.1, CUN61595.1, CUN61664.1, CUN61686.1, pafC, CUN76419.1, CUN76442.1, CUN76460.1, CUN92487.1, CUO01633.1 -> Cyclase activity, and WYL domain
CUN45457.1, CUN45479.1, CUN61664.1, CUN61686.1, CUN92487.1 -> Cyclase activity
CUN59872.1, CUN59902.1, CUN59931.1, CUN70306.1, dnaC_7, CUN80234.1, CUN82354.1, CUN86067.1, CUN88309.1, CUO04534.1 -> Mixed, incl. DEDD transposase family, and Domain of unknown function DUF1524
CUN70306.1, dnaC_7, CUN82354.1, CUN86067.1, CUN88309.1 -> DEDD transposase family, and Transposition
CUN35803.1, CUN35846.1, CUN36199.1, CUN36219.1, CUN45913.1, CUN45975.1, tee6, CUN46033.1, CUN46056.1, CUN46080.1, CUN46111.1, CUN51626.1, CUN51651.1, CUN51679.1, CUN51706.1, CUN51735.1, CUN51792.1, CUN51823.1, CUN51846.1, CUN51882.1, CUN51920.1, CUN61109.1, CUN88560.1, CUN88597.1, CUN88628.1, CUN88663.1, CUN89864.1, kefC -> Mostly uncharacterized, incl. Prealbumin-like fold domain, and Helix-turn-helix XRE-family like proteins
CUN35803.1, CUN35846.1, CUN36199.1, CUN36219.1, CUN45913.1, CUN45975.1, tee6, CUN46033.1, CUN46056.1, CUN46080.1, CUN46111.1, CUN51626.1, CUN61109.1, CUN88560.1, CUN88597.1, CUN88628.1, CUN88663.1, CUN89864.1, kefC -> Mostly uncharacterized, incl. Prealbumin-like fold domain, and Sortase domain
CUN35803.1, CUN35846.1, CUN36199.1, CUN36219.1, CUN45913.1, CUN51626.1, CUN61109.1, CUN88560.1, CUN88597.1, CUN88628.1, CUN88663.1, CUN89864.1, kefC -> Mostly uncharacterized, incl. Cation/H+ exchanger, and Alpha/beta hydrolase fold
CUN35846.1, CUN36199.1, CUN36219.1, CUN45913.1, CUN51626.1, CUN61109.1 -> Mixed, incl. Alpha/beta hydrolase fold, and Nucleoside salvage
CUN45975.1, tee6, CUN46033.1, CUN46056.1, CUN46080.1, CUN46111.1 -> Mixed, incl. Prealbumin-like fold domain, and Sortase domain
asnS, hisS, aspS, gatC, gatA, gatB_1 -> glutaminyl-tRNA synthase (glutamine-hydrolyzing) activity, and aspartyl-tRNA aminoacylation
CUN51651.1, CUN51679.1, CUN51706.1, CUN51735.1, CUN51792.1 -> Mixed, incl. Peptidase S24/S26A/S26B/S26C, and Helix-turn-helix XRE-family like proteins
CUN34582.1, CUN34601.1, potA, mscS, CUN34665.1, CUN34677.1 -> Mixed, incl. Mechanosensitive ion channel activity, and ABC transporter, permease
patA, CUN34421.1, CUN48790.1, CUN48818.1, CUN48843.1, CUN48868.1, dapL, CUN49008.1, CUN49041.1, pepA, fieF_2, CUN72017.1, CUN76580.1, CUN76607.1, CUN76744.1, CUN76771.1, CUN81589.1, CUN81660.1, CUN90252.1, ybdL, CUO01160.1, CUO01202.1, cstA -> Mixed, incl. Aminotransferases, class-I, pyridoxal-phosphate-binding site, and Aminopeptidase activity
patA, CUN34421.1, CUN48790.1, CUN48818.1, CUN48843.1, CUN48868.1, dapL, CUN49008.1, CUN49041.1, pepA, fieF_2, CUN72017.1, CUN81589.1, CUN81660.1, ybdL -> Mixed, incl. Aminotransferases, class-I, pyridoxal-phosphate-binding site, and Aminopeptidase activity
patA, CUN34421.1, pepA, fieF_2, CUN72017.1, CUN81589.1, CUN81660.1, ybdL -> Mixed, incl. Aminotransferases, class-I, pyridoxal-phosphate-binding site, and Cation efflux family
CUN48790.1, CUN48818.1, CUN48843.1, CUN48868.1, dapL, CUN49008.1, CUN49041.1 -> Mixed, incl. Response to pH, and Aminotransferases, class-I, pyridoxal-phosphate-binding site
CUN89358.1, CUN89389.1, CUN89433.1, CUN89466.1, CUN89495.1, CUN89531.1, CUN89563.1, CUN89593.1, CUO03085.1, CUO03119.1, CUO03149.1, CUO03178.1 -> Mostly uncharacterized, incl. Sulfur compound transport, and Toxin-antitoxin system, RelE/ParE toxin domain superfamily
CUN89358.1, CUN89389.1, CUN89433.1, CUN89466.1, CUN89495.1 -> Mixed, incl. Sulfur compound transport, and DEAD/DEAH box helicase domain
CUN43031.1, rsgA, CpaB, minD_1, CUN43174.1, CUN43205.1, CUN43230.1, CUN43256.1, CUN43281.1, CUN43311.1, CUN43334.1, CUN43363.1, CUN43386.1, CUN43417.1, CUN43455.1, CUN43483.1, CUN46219.1, zosA, CUN46268.1, CUN46297.1, czrA, sdpI, cadA_1, cadA_2, ziaR, copA, copZ, csoR, mntH_1, mgtA, mntH_2, CUN95905.1, CUN95942.1, CUN95970.1, CUN95999.1 -> Mixed, incl. Cation transport, and HTH ArsR-type DNA-binding domain
CUN46219.1, zosA, CUN46268.1, CUN46297.1, czrA, sdpI, cadA_1, cadA_2, ziaR, copA, copZ, csoR, mntH_1, mgtA, mntH_2, CUN95905.1, CUN95942.1, CUN95970.1, CUN95999.1 -> Mixed, incl. E1-E2 ATPase, and Metal ion transport
CUN46219.1, zosA, CUN46268.1, CUN46297.1, czrA, sdpI, cadA_1, cadA_2, ziaR, copA, copZ, csoR -> Mixed, incl. P-type ATPase, subfamily IB, and HTH ArsR-type DNA-binding domain
cadA_1, cadA_2, ziaR, copA, copZ, csoR -> Heavy-metal-associated domain, and HTH ArsR-type DNA-binding domain
CUN38047.1, rnc, acpP, ppiA, rhlE, engB -> Mixed, incl. Phosphopantetheine, and 50S ribosomal protein L30e-like
mntH_2, CUN95905.1, CUN95942.1, CUN95970.1, CUN95999.1 -> Mixed, incl. NRAMP family, and PRC-barrel-like superfamily
CpaB, minD_1, CUN43174.1, CUN43205.1, CUN43230.1, CUN43256.1, CUN43281.1, CUN43311.1, CUN43334.1, CUN43363.1, CUN43386.1, CUN43417.1 -> Mixed, incl. Type II secretion system (T2SS), protein F, and SAF domain
CpaB, minD_1, CUN43174.1, CUN43205.1, CUN43230.1, CUN43256.1 -> Mixed, incl. Type II secretion system (T2SS), protein F, and SAF domain
ssp5, CUN35619.1, CUN35636.1, CUN35653.1, CUN35671.1, CUN42517.1, hhaIM_1, sau3AIR, CUN43915.1, rssA_1, tatD, moeB, CUN58461.1, CUN58496.1, CUN58600.1, hhaIM_2, CUN64837.1, ydeM, CUN66070.1, CUN70241.1, CUN72631.1, CUN78403.1, CUN78819.1, yhbU_2, yaaA, apeA, CUN93290.1, CUN93326.1 -> Mixed, incl. Domain of unknown function DUF2179, and Biological process involved in interspecies interaction between organisms
CUN42517.1, hhaIM_1, sau3AIR, CUN43915.1, rssA_1, tatD, moeB, CUN58461.1, CUN58496.1, CUN58600.1, hhaIM_2, CUN64837.1, ydeM, CUN70241.1, CUN72631.1, CUN78819.1, yhbU_2, yaaA, apeA, CUN93290.1, CUN93326.1 -> Mostly uncharacterized, incl. Biological process involved in interspecies interaction between organisms, and YjjU-like
rssA_1, tatD, moeB, CUN64837.1, ydeM, CUN70241.1, yhbU_2, yaaA, apeA, CUN93290.1, CUN93326.1 -> Mostly uncharacterized, incl. YjjU-like, and VanZ-like
tatD, moeB, CUN64837.1, ydeM, CUN70241.1, yhbU_2 -> Mixed, incl. Peptidase U32, and TatD related DNase
rssA_1, yaaA, apeA, CUN93290.1, CUN93326.1 -> Mixed, incl. YjjU-like, and VanZ-like
CUN42517.1, hhaIM_1, sau3AIR, CUN43915.1, CUN58461.1, CUN58496.1, CUN58600.1, hhaIM_2, CUN72631.1, CUN78819.1 -> Mixed, incl. C-5 methylation of cytosine, and L-phosphoserine phosphatase activity
CUN58461.1, CUN58496.1, CUN58600.1, hhaIM_2, CUN78819.1 -> Mixed, incl. C-5 methylation of cytosine, and L-phosphoserine phosphatase activity
ssp5, CUN35619.1, CUN35636.1, CUN35653.1, CUN35671.1 -> Mixed, incl. Zinc-ribbon domain, and Alkaline shock protein Asp23
nfdA, yxeP_1, yxeP_3, higB-1, higA-1, CUN49276.1, CUN49310.1, CUN49335.1, CUN71465.1, CUN71493.1, CUN77558.1, CUN77591.1, CUN77618.1, CUN77649.1 -> Mixed, incl. Amidohydrolase, and Metal-dependent hydrolase, composite domain superfamily
